Cytoskeleton organisation > nuclear dynamics > nuclear shape determination
Malus domestica, MapMan bin assignment (PLAZA 5.0)

Identifier: 20.4.3
Parent bin: Cytoskeleton organisation > nuclear dynamics
Child terms with annotated genes: Cytoskeleton organisation > nuclear dynamics > nuclear shape determination > lamin-like protein (CRWN) (5); Cytoskeleton organisation > nuclear dynamics > nuclear shape determination > CRWN-interacting protein (KAKU4) (2); Cytoskeleton organisation > nuclear dynamics > nuclear shape determination > regulatory factor (NEAP) (2); Cytoskeleton organisation > nuclear dynamics > nuclear shape determination > regulatory factor (SUN3/4/5) (4)

Cytoskeleton organisation > nuclear dynamics > nuclear shape determination > lamin-like protein (CRWN) (5):
MD02G1191400, MD09G1082900, MD13G1048500, MD15G1302600, MD16G1049800

Cytoskeleton organisation > nuclear dynamics > nuclear shape determination > CRWN-interacting protein (KAKU4) (2):
- MD15G1108600
- MD08G1130500

Cytoskeleton organisation > nuclear dynamics > nuclear shape determination > regulatory factor (NEAP) (2):
- MD04G1187100
- MD12G1200500

Cytoskeleton organisation > nuclear dynamics > nuclear shape determination > regulatory factor (SUN3/4/5) (4):
- MD05G1001800
- MD06G1109600
- MD10G1003000
- MD14G1130600
